A KEGG organism pathway
Organism: Neokomagataea tanensis (Prokaryotes > Bacteria > Alphaproteobacteria > Neokomagataea)
Projected from a reference pathway through KEGG orthologs, so not all of it need apply to this organism.

[Interactions and regulation (reference wiring, genes placed by orthology)]
- ptsP activates D5366_06875 [ptsH] by phosphorylation.
- D5366_06875 [ptsH] activates D5366_06870 [manXa] by phosphorylation.
- D5366_06870 [manXa] is linked to D-Mannose 6-phosphate (relation type not given).
- D-Mannose is linked to D5366_06870 [manXa] (relation type not given).

[Genes]
- ptsP (D5366_06880): phosphoenolpyruvate--protein phosphotransferase [K08483; EC 2.7.3.9]
- D5366_06875: HPr family phosphocarrier protein [K02784]
- D5366_06870: PTS sugar transporter subunit IIA [K02793; EC 2.7.1.191]

The pathway described above: Phosphotransferase system (PTS) - Neokomagataea tanensis
KEGG pathway ntn02060
Class: Environmental Information Processing > Membrane transport
